Flagellar assembly - Salipiger abyssi
KEGG pathway paby02040
Organism: Salipiger abyssi (Prokaryotes > Bacteria > Alphaproteobacteria > Salipiger)
Projected from a reference pathway through KEGG orthologs, so not all of it need apply to this organism.
Class: Cellular Processes > Cell motility

Genes
Ga0080574_TMP2328: flagellar hook-basal body complex protein FliE [K02408]
Ga0080574_TMP70: flagellar biosynthetic protein FliQ [K02408]
Ga0080574_TMP124: flagellar assembly protein FliH [K02409]
Ga0080574_TMP2378: flagellar M-ring protein FliF [K02409]
Ga0080574_TMP128: putative DUF1217 protein [K02410]
Ga0080574_TMP3035: flagellar motor switch protein FliG [K02410]
Ga0080574_TMP125: flagellar motor switch protein FliN/FliY [K02411]
Ga0080574_TMP2331: flagellum-specific ATP synthase [K02412; EC 7.4.2.8]
Ga0080574_TMP74: flagellum-specific ATP synthase [K02412; EC 7.4.2.8]
Ga0080574_TMP13: RNA polymerase sigma-32 factor [K02414]
Ga0080574_TMP123: flagellar M-ring protein FliF [K02415]
Ga0080574_TMP2322: Flagellar basal body-associated protein FliL [K02415]
Ga0080574_TMP2377: flagellar FliL protein [K02415]
Ga0080574_TMP122: flagellar FliL protein [K02416]
Ga0080574_TMP943: Type III flagellar switch regulator (C-ring) FliN C-term [K02416]
Ga0080574_TMP126: flagellar biosynthetic protein FliP [K02417]
Ga0080574_TMP2380: flagellar motor switch protein FliN/FliY [K02417]
Ga0080574_TMP127: flagellar motor switch protein FliG [K02419]
Ga0080574_TMP2381: flagellar biosynthetic protein FliP [K02419]
Ga0080574_TMP2327: flagellar biosynthetic protein FliQ [K02420]
Ga0080574_TMP71: flagellar hook-basal body complex protein FliE [K02420]
Ga0080574_TMP2319: flagellar biosynthetic protein FliR [K02421]
Ga0080574_TMP67: flagellar biosynthetic protein FliR [K02421]
Ga0080574_TMP2318: flagellar biosynthesis protein FlhA [K02400]
Ga0080574_TMP68: flagellar biosynthesis protein FlhA [K02400]
Ga0080574_TMP2320: flagellar biosynthetic protein FlhB [K02401]
Ga0080574_TMP66: flagellar biosynthetic protein FlhB [K02401]
Ga0080574_TMP2324: flagella basal body P-ring formation protein FlgA [K02386]
Ga0080574_TMP8: flagella basal body P-ring formation protein FlgA [K02386]
Ga0080574_TMP2330: flagellar basal-body rod protein FlgB [K02387]
Ga0080574_TMP73: flagellar basal-body rod protein FlgB [K02387]
Ga0080574_TMP2329: flagellar basal-body rod protein FlgC [K02388]
Ga0080574_TMP72: flagellar basal-body rod protein FlgC [K02388]
Ga0080574_TMP11: flagellar basal-body rod modification protein FlgD [K02389]
Ga0080574_TMP2339: flagellar basal-body rod modification protein FlgD [K02389]
Ga0080574_TMP2311: flagellar hook protein FlgE [K02390]
Ga0080574_TMP4: flagellar hook protein FlgE [K02390]
Ga0080574_TMP2326: flagellar basal-body rod protein FlgF [K02391]
Ga0080574_TMP6: flagellar basal-body rod protein FlgF [K02391]
Ga0080574_TMP2325: flagellar basal-body rod protein FlgG [K02392]
Ga0080574_TMP7: flagellar basal-body rod protein FlgG [K02392]
Ga0080574_TMP2323: flagellar L-ring protein precursor FlgH [K02393]
Ga0080574_TMP9: flagellar L-ring protein precursor FlgH [K02393]
Ga0080574_TMP134: P-ring protein [K02394]
Ga0080574_TMP2314: flagellar P-ring protein precursor FlgI [K02394]
Ga0080574_TMP133: hypothetical protein [K02395]
Ga0080574_TMP2337: Rod binding protein [K02395]
Ga0080574_TMP2312: flagellar hook-associated protein 1 FlgK [K02396]
Ga0080574_TMP3: flagellar hook-associated protein FlgK [K02396]
Ga0080574_TMP2: flagellar hook-associated protein FlgL [K02397]
Ga0080574_TMP2313: flagellar hook-associated protein 3 FlgL [K02397]
Ga0080574_TMP1301: flagellin [K02406]
Ga0080574_TMP132: hypothetical protein [K02406]
Ga0080574_TMP2335: flagellin [K02406]
Ga0080574_TMP22: chemotaxis protein MotA [K02556]
Ga0080574_TMP2315: chemotaxis protein MotA [K02556]
Ga0080574_TMP15: chemotaxis protein MotB [K02557]
Ga0080574_TMP2310: chemotaxis protein MotB [K02557]
Ga0080574_TMP3222: RNA polymerase, sigma 70 subunit, RpoD [K03086]
Ga0080574_TMP3296: RNA polymerase, sigma 54 subunit, RpoN/SigL [K03092]
Ga0080574_TMP4942: RNA polymerase, sigma 54 subunit, RpoN/SigL [K03092]
